# Biotin metabolism - Clostridium scindens
KEGG pathway csci00780
Organism: Clostridium scindens (Prokaryotes > Bacteria > Clostridia > Lachnoclostridium)
The steps and any description are KEGG's general ones. This genome's genes are matched to them by orthology.
Class: Metabolism > Metabolism of cofactors and vitamins

Pimeloyl-ACP biosynthesis, BioC-BioH pathway, malonyl-ACP => pimeloyl-ACP (module M00572, partly present)
(1) Malonyl-[acyl-carrier protein] => Malonyl-[acp] methyl ester. Reaction R09543. No gene is listed for this step.
(2) Malonyl-[acp] methyl ester => 3-Ketoglutaryl-[acp] methyl ester. Malonyl-[acp] methyl ester + Malonyl-[acyl-carrier protein] <=> 3-Ketoglutaryl-[acp] methyl ester + CO2 + Acyl-carrier protein (R10115, EC 2.3.1.179). Catalysed by 3-oxoacyl-[acyl-carrier-protein] synthase II: fabF (HDCHBGLK_00607).
(3) 3-Ketoglutaryl-[acp] methyl ester => 3-Hydroxyglutaryl-[acp] methyl ester. 3-Ketoglutaryl-[acp] methyl ester + NADPH + H+ <=> 3-Hydroxyglutaryl-[acp] methyl ester + NADP+ (R10116, EC 1.1.1.100). Catalysed by 3-oxoacyl-[acyl-carrier protein] reductase: fabG_1 (HDCHBGLK_00258), fabG_2 (HDCHBGLK_00436), fabG_3 (HDCHBGLK_00608), fabG_5 (HDCHBGLK_00930), baiA2 (HDCHBGLK_01433), baiA1 (HDCHBGLK_02470).
(4) 3-Hydroxyglutaryl-[acp] methyl ester => Enoylglutaryl-[acp] methyl ester. 3-Hydroxyglutaryl-[acp] methyl ester <=> Enoylglutaryl-[acp] methyl ester + H2O (R10117, EC 4.2.1.59). Catalysed by 3-hydroxyacyl-[acyl-carrier-protein] dehydratase: fabZ (HDCHBGLK_00605).
(5) Enoylglutaryl-[acp] methyl ester => Glutaryl-[acp] methyl ester. Reaction R10118. No gene is listed for this step.
(6) Glutaryl-[acp] methyl ester => 3-Ketopimeloyl-[acp] methyl ester. Glutaryl-[acp] methyl ester + Malonyl-[acyl-carrier protein] <=> 3-Ketopimeloyl-[acp] methyl ester + CO2 + Acyl-carrier protein (R10119, EC 2.3.1.179). Catalysed by 3-oxoacyl-[acyl-carrier-protein] synthase II: fabF.
(7) 3-Ketopimeloyl-[acp] methyl ester => 3-Hydroxypimeloyl-[acp] methyl ester. 3-Ketopimeloyl-[acp] methyl ester + NADPH + H+ <=> 3-Hydroxypimeloyl-[acp] methyl ester + NADP+ (R10120, EC 1.1.1.100). Catalysed by 3-oxoacyl-[acyl-carrier protein] reductase: fabG_1, fabG_2, fabG_3, fabG_5, baiA2, baiA1.
(8) 3-Hydroxypimeloyl-[acp] methyl ester => Enoylpimeloyl-[acp] methyl ester. 3-Hydroxypimeloyl-[acp] methyl ester <=> Enoylpimeloyl-[acp] methyl ester + H2O (R10121, EC 4.2.1.59). Catalysed by 3-hydroxyacyl-[acyl-carrier-protein] dehydratase: fabZ.
(9) Enoylpimeloyl-[acp] methyl ester => Pimeloyl-[acyl-carrier protein] methyl ester. Reaction R10122. No gene is listed for this step.
(10) Pimeloyl-[acyl-carrier protein] methyl ester => Pimeloyl-[acyl-carrier protein]. Reaction R09725. No gene is listed for this step.

Further reactions
- Dethiobiotin => Biotin. Dethiobiotin + Sulfur donor + 2 S-Adenosyl-L-methionine + 2 e- + 2 H+ <=> Biotin + 2 L-Methionine + 2 5'-Deoxyadenosine (R01078, EC 2.8.1.6). Catalysed by biotin synthase: HDCHBGLK_00595, bioB_1 (HDCHBGLK_01883), bioB_2 (HDCHBGLK_02120).
- Biotin => Biotinyl-5'-AMP. ATP + Biotin <=> Diphosphate + Biotinyl-5'-AMP (R01074, EC 6.3.4.15). Catalysed by BirA family transcriptional regulator, biotin operon repressor / biotin---[acetyl-CoA-carboxylase] ligase: birA (HDCHBGLK_00891).
- Biotinyl-5'-AMP => Holo-[carboxylase]. Biotinyl-5'-AMP + Apo-[carboxylase] <=> AMP + Holo-[carboxylase] (R05145, EC 6.3.4.15). Catalysed by BirA family transcriptional regulator, biotin operon repressor / biotin---[acetyl-CoA-carboxylase] ligase: birA.
